# Sulfur metabolism - Corynebacterium aurimucosum
KEGG pathway car00920
Organism: Corynebacterium aurimucosum (Prokaryotes > Bacteria > Actinomycetota > Corynebacterium)
Projected from a reference pathway through KEGG orthologs, so not all of it need apply to this organism.
Class: Metabolism > Energy metabolism

## Cysteine biosynthesis, serine => cysteine (module M00021, complete in this genome)
(1) L-Serine => O-Acetyl-L-serine. L-Serine + Acetyl-CoA <=> O-Acetyl-L-serine + CoA (R00586, EC 2.3.1.30). Catalysed by serine O-acetyltransferase: cysE (cauri_2145).
(2) O-Acetyl-L-serine + Hydrogen sulfide => L-Cysteine. O-Acetyl-L-serine + Hydrogen sulfide <=> L-Cysteine + Acetate (R00897, EC 2.5.1.47). Catalysed by cysteine synthase: cysK (cauri_2144).

## Assimilatory sulfate reduction, sulfate => H2S (module M00176, partly present)
(1) Sulfate <=> Adenylyl sulfate. ATP + Sulfate <=> Diphosphate + Adenylyl sulfate (R00529, EC 2.7.7.4). Catalysed by sulfate adenylyltransferase subunit 1: cysN (cauri_2333); sulfate adenylyltransferase subunit 2: cysD (cauri_2334).
(2) Adenylyl sulfate => 3'-Phosphoadenylyl sulfate. Reaction R00509. No gene is listed for this step.
(3) 3'-Phosphoadenylyl sulfate => Sulfite. Thioredoxin + 3'-Phosphoadenylyl sulfate <=> Thioredoxin disulfide + Sulfite + Adenosine 3',5'-bisphosphate (R02021, EC 1.8.4.8). Catalysed by phosphoadenosine phosphosulfate reductase: cysH (cauri_2335).
(4) Sulfite <=> Hydrogen sulfide. Hydrogen sulfide + 6 Oxidized ferredoxin + 3 H2O <=> Sulfite + 6 Reduced ferredoxin + 6 H+ (R00859, EC 1.8.7.1). Catalysed by sulfite reductase (ferredoxin): cysI (cauri_0665).

## Further reactions
- 3'-Phosphoadenylyl sulfate => Adenylyl sulfate. 3'-Phosphoadenylyl sulfate + H2O <=> Adenylyl sulfate + Orthophosphate (R00508, EC 3.1.3.7). Catalysed by 3'(2'), 5'-bisphosphate nucleotidase: cysQ (cauri_0793); bifunctional oligoribonuclease and PAP phosphatase NrnA: cauri_1528.
- O-Succinyl-L-homoserine + Hydrogen sulfide => Succinate + L-Homocysteine. O-Succinyl-L-homoserine + Hydrogen sulfide <=> L-Homocysteine + Succinate (R01288, EC 2.5.1.48). Catalysed by cystathionine gamma-synthase: metB (cauri_2045).
- Thiosulfate => Sulfite. Thiosulfate + Cyanide ion <=> Sulfite + Thiocyanate (R01931, EC 2.8.1.1). Catalysed by thiosulfate/3-mercaptopyruvate sulfurtransferase: sseA (cauri_0556), sseB1 (cauri_2309).
- L-Homoserine => O-Succinyl-L-homoserine. Succinyl-CoA + L-Homoserine <=> CoA + O-Succinyl-L-homoserine (R01777, EC 2.3.1.46). Catalysed by homoserine O-acetyltransferase/O-succinyltransferase: metX (cauri_0512).
- Alkanesulfonate => Sulfite. Alkanesulfonate + Reduced FMN + Oxygen <=> Aldehyde + FMN + Sulfite + H2O (R07210, EC 1.14.14.5). Catalysed by FMN reductase: cauri_1401.
- Methanesulfonic acid => Sulfite. Methanesulfonic acid + Reduced FMN + Oxygen <=> FMN + Sulfite + H2O + Formaldehyde (R10206, EC 1.14.14.34, 1.14.14.5). Catalysed by FMN reductase: cauri_1401.

## Modules complete in this genome
- Cysteine biosynthesis, serine => cysteine (M00021)
